Organism: Pisum sativum
Source: MapMan bin assignment (PLAZA 5.0)

Genes assigned to this bin (1):
- Psat3g149520

MapMan bin: RNA biosynthesis > RNA polymerase II-dependent transcription > transcription co-activation > MEDIATOR complex > regulatory kinase module > component CycC
Identifier: 15.3.4.4.4.4
Parent bin: RNA biosynthesis > RNA polymerase II-dependent transcription > transcription co-activation > MEDIATOR complex > regulatory kinase module
